immune response pathway
Canis lupus familiaris, Rat Genome Database Pathway Ontology annotations

The Immune response pathways mediate the defense of host cells against infection and injury. The first line of defense is provided by the phylogenetically older innate immune response. The later, more versatile response is provided by the pathways of adaptive immunity: the B cell mediated humoral and the T cell mediated cellular or cell-mediated responses.

Identifier: PW:0000023
Parent terms: is a regulatory pathway
Child terms with annotated genes: innate immune response pathway (154); adaptive immune response pathway (45)
Evidence codes: ISO sequence orthology

Genes annotated directly (1):
- A2M (alpha-2-macroglobulin): ISO PMID:11498265

Further genes annotated to more specific terms (180):
ADAM10 ADAM17 AGER AKT1 BAG4 BIRC2 BIRC3 BTK C3 CASP8 CAV1 CD14 CD55 CEBPB CEBPD CHUK CRP CSF2 CYLD EDN1 EDNRA EDNRB ERC1 FADD FCER1A
FCER1G FGG FOS FOXO1 FYN GAB1 GAB2 GRB2 HCK HMGB1 HRAS HSP90B1 ICAM1 IKBKB IKBKG IL13 IL1A IL1B IL1R1 IL1R2 IL1RAP IL1RN IL3 IL4 IL5
IL6 IL6R IL6ST INPP5D IRAK1 IRAK2 IRAK3 IRAK4 IRF1 IRF3 ITCH JAK1 JAK2 JUN JUNB KRAS LAT LBP LCP2 LMO4 LOC100687127 LOC491519 LY96 LYN MADD
MAP2K1 MAP2K2 MAP2K3 MAP2K4 MAP2K6 MAP2K7 MAP3K1 MAP3K3 MAP3K5 MAP3K7 MAP4K2 MAP4K3 MAP4K4 MAP4K5 MAPK1 MAPK11 MAPK14 MAPK8 MBL1 MCL1 MITF MS4A2 MYC MYD88 NFKB1
NLRP1 NLRP3 NOD2 NRAS NRK NSMAF PDK1 PELI1 PELI2 PELI3 PIAS1 PIAS3 PIK3CA PIK3R1 PLA2G4A PLCG1 PRKCA PRKCD PRKCI PRKCZ PTGS2 PTPN11 PYCARD RAC1 RACK1
RAF1 RBCK1 RELA RFFL RIPK1 RNF11 RNF31 SHARPIN SIGIRR SMPD1 SMPD2 SOCS3 SOS1 SOS2 SQSTM1 STAT1 STAT3 SYK TAB1 TAB2 TAB3 TAX1BP1 TBK1 TICAM1 TICAM2
TIMP1 TIRAP TLR1 TLR2 TLR3 TLR4 TLR5 TLR6 TLR7 TLR8 TLR9 TNF TNFAIP3 TNFRSF1A TNFRSF1B TNFSF11 TNIK TOLLIP TRADD TRAF1 TRAF2 TRAF3 TRAF5 TRAF6 TYK2
UBE2N UBE2V1 UNC93B1 VAV1 VAV3
